# Vancomycin resistance - Runella slithyformis
KEGG pathway rsi01502
Organism: Runella slithyformis (Prokaryotes > Bacteria > Bacteroidota > Runella)
Genes are placed on KEGG's reference pathway by orthology. The organism may not use every step.
Class: Human Diseases > Drug resistance: antimicrobial

## Genes
- Runsl_2040: peptidase M15D vanX D-ala-D-ala dipeptidase [K08641; EC 3.4.13.22]
- Runsl_2386: peptidase M15D vanX D-ala-D-ala dipeptidase [K08641; EC 3.4.13.22]
- Runsl_3158: D-alanine--D-alanine ligase [K01921; EC 6.3.2.4]
- Runsl_4116: Alanine racemase [K01798; EC 5.1.1.1, 6.3.2.10]
- Runsl_2240: UDP-N-acetylmuramoylalanyl-D-glutamyl-2,6-diamin opimelate/D-alanyl-D-alanyl ligase [K01929; EC 6.3.2.10]
- Runsl_1768: Phospho-N-acetylmuramoyl-pentapeptide-transferase [K01000; EC 2.7.8.13]
- Runsl_1781: UDP-N-acetylglucosamine--N-acetylmuramyl-(pentapeptide) pyrophosphoryl-undecaprenol N-acetylglucosamine transferase [K02563; EC 2.4.1.227]
